Clusters of the STRING functional association network
Organism: Zea mays

Proteasome assembly chaperone 2, and Proteasome maturation factor UMP1: A0A1D6FU41, A0A1D6GGD8, A0A1D6HNK0, A0A1D6KVA1, LOC100194052
Peptidase S1, PA clan: A0A1D6E958, A0A1D6GL83, A0A1D6HI27, A0A1D6M7H2, Cl62390_1
Mixed, incl. Protein deneddylation, and Protein neddylation: A0A1D6EVY8, LOC103647870, A0A1D6FB18, A0A1D6FBA3, A0A1D6FE32, A0A1D6FIR9, A0A1D6FLI0, LOC542169, A0A1D6GG24, A0A1D6GIJ4, A0A1D6GK03, A0A1D6GV09, A0A1D6H9E6, A0A1D6HBQ0, LOC103627724, A0A1D6HL21, A0A1D6I350, A0A1D6IBT7, A0A1D6IKH7, A0A1D6IWU2, A0A1D6JLA4, A0A1D6JR34, LOC100192688, A0A1D6JX17, LOC100278060, A0A1D6L0D5, LOC100501431, LOC100193236, A0A1D6LBP6, A0A1D6LEM2, A0A1D6LNL8, Pco144364, LOC100279448, A0A1D6MQX2, A0A1D6MST6, A0A1D6MU46, LOC100275606, A0A1D6PSV9, LOC100384196, Pco080956, A0A1D6Q0W1, A0A1D6Q853, Si605023c06a, A0A1D6QSE4, A0A1R3NEP2, B4FPX6_MAIZE, B4FSK2_MAIZE, B4FUK9_MAIZE, B4FX41_MAIZE, Cl60180_1(477), B6TWG6_MAIZE, B6UB58_MAIZE, C0P5V1_MAIZE, C4J9Z3_MAIZE, K7TQJ3_MAIZE, K7UEY2_MAIZE, K7VM61_MAIZE, mp1
Protein deneddylation, and USP8 dimerisation domain: A0A1D6EVY8, A0A1D6FB18, A0A1D6FE32, A0A1D6FIR9, A0A1D6FLI0, A0A1D6GG24, A0A1D6GK03, A0A1D6H9E6, A0A1D6HBQ0, A0A1D6I350, A0A1D6IBT7, A0A1D6IWU2, A0A1D6JLA4, LOC100192688, A0A1D6JX17, LOC100278060, A0A1D6L0D5, LOC100501431, A0A1D6LEM2, LOC100279448, A0A1D6MQX2, A0A1D6MST6, LOC100275606, Pco080956, Si605023c06a, A0A1R3NEP2, B4FSK2_MAIZE, B4FUK9_MAIZE, B4FX41_MAIZE, Cl60180_1(477), B6TWG6_MAIZE, K7VM61_MAIZE, mp1
Protein deneddylation, and Cullin homology domain: A0A1D6EVY8, A0A1D6FB18, A0A1D6FE32, A0A1D6FLI0, A0A1D6GG24, A0A1D6H9E6, A0A1D6I350, A0A1D6IBT7, A0A1D6IWU2, A0A1D6JLA4, LOC100192688, A0A1D6JX17, LOC100278060, A0A1D6L0D5, LOC100501431, A0A1D6LEM2, LOC100279448, A0A1D6MQX2, LOC100275606, Pco080956, Si605023c06a, A0A1R3NEP2, B4FUK9_MAIZE, B4FX41_MAIZE, Cl60180_1(477), B6TWG6_MAIZE, K7VM61_MAIZE
Protein deneddylation: A0A1D6EVY8, A0A1D6FB18, A0A1D6FE32, A0A1D6H9E6, A0A1D6I350, A0A1D6IBT7, A0A1D6IWU2, A0A1D6JLA4, LOC100192688, A0A1D6JX17, A0A1D6LEM2, A0A1D6MQX2, Pco080956, Si605023c06a, A0A1R3NEP2, B4FUK9_MAIZE, B4FX41_MAIZE, Cl60180_1(477), B6TWG6_MAIZE, K7VM61_MAIZE
Protein deneddylation: A0A1D6FB18, A0A1D6IBT7, A0A1D6IWU2, A0A1D6JLA4, LOC100192688, A0A1D6JX17, A0A1D6MQX2, Pco080956, Si605023c06a, B4FUK9_MAIZE, B4FX41_MAIZE, Cl60180_1(477), B6TWG6_MAIZE, K7VM61_MAIZE
Protein deneddylation: A0A1D6JLA4, LOC100192688, B4FUK9_MAIZE, Cl60180_1(477), B6TWG6_MAIZE
Protein deneddylation: A0A1D6MQX2, Pco080956, Si605023c06a, B4FX41_MAIZE, K7VM61_MAIZE
Mixed, incl. Cullin, conserved site, and Mono-functional DNA-alkylating methyl methanesulfonate N-term: A0A1D6FLI0, A0A1D6GG24, LOC100278060, A0A1D6L0D5, LOC100501431, LOC100279448, LOC100275606
Ribosomal protein S4e: A0A1D6DSN8, A0A1D6EIV1, A0A1D6KL47, A0A1D6P0X3, K7VS66_MAIZE
Mixed, incl. Protein neddylation, and SCF complex assembly: LOC103647870, A0A1D6FBA3, LOC542169, A0A1D6GIJ4, A0A1D6GV09, LOC103627724, A0A1D6HL21, A0A1D6IKH7, A0A1D6JR34, LOC100193236, A0A1D6LBP6, A0A1D6LNL8, Pco144364, A0A1D6MU46, A0A1D6PSV9, LOC100384196, A0A1D6Q0W1, A0A1D6Q853, A0A1D6QSE4, B4FPX6_MAIZE, B6UB58_MAIZE, C0P5V1_MAIZE, C4J9Z3_MAIZE, K7TQJ3_MAIZE, K7UEY2_MAIZE
Mixed, incl. Protein neddylation, and SCF complex assembly: LOC103647870, A0A1D6FBA3, LOC542169, A0A1D6GIJ4, A0A1D6GV09, LOC103627724, A0A1D6IKH7, A0A1D6JR34, LOC100193236, A0A1D6LNL8, Pco144364, A0A1D6MU46, A0A1D6PSV9, LOC100384196, A0A1D6Q0W1, A0A1D6Q853, B4FPX6_MAIZE, B6UB58_MAIZE, C0P5V1_MAIZE, K7TQJ3_MAIZE
Mixed, incl. Cullin, and SCF complex assembly: LOC103647870, A0A1D6FBA3, LOC103627724, A0A1D6JR34, LOC100193236, A0A1D6LNL8, Pco144364, A0A1D6PSV9, LOC100384196, A0A1D6Q853, B6UB58_MAIZE, C0P5V1_MAIZE, K7TQJ3_MAIZE
Cullin, and Intron-binding protein aquarius N-terminus: LOC103647870, LOC103627724, A0A1D6JR34, LOC100384196, C0P5V1_MAIZE, K7TQJ3_MAIZE
Mixed, incl. DDB1- and CUL4-associated factor 8-like, and VPRBP/DCAF1 family: A0A1D6E587, A0A1D6FTB2, A0A1D6FUQ9, LOC100502197, A0A1D6JM71, A0A1D6JR28, A0A1D6NCU8, A0A1D6PIL8, B4FF98_MAIZE, B4FRU9_MAIZE, B6TE26_MAIZE, Pc326
Mixed, incl. VPRBP/DCAF1 family, and glucose-6-phosphatase activity: A0A1D6E587, A0A1D6FTB2, LOC100502197, A0A1D6JM71, A0A1D6PIL8, B4FRU9_MAIZE, B6TE26_MAIZE
Mixed, incl. Cullin family protein binding, and F-box only protein FBXO9/FBXO48: LOC103649912, A0A096UBK9, A0A1D6DZ74, A0A1D6EAP8, A0A1D6EAP9, A0A1D6EF84, A0A1D6F7C0, A0A1D6F7C1, LOC103648178, A0A1D6FUG6, A0A1D6FWU8, A0A1D6GQJ8, A0A1D6HFW3, A0A1D6I6W8, LOC100282249, A0A1D6J2B8, A0A1D6J6G1, A0A1D6J708, Pco082477, LOC100276081, LOC100278309, A0A1D6MEU8, A0A1D6MHW5, A0A1D6MKS5, A0A1D6N233, A0A1D6N622, LOC109942241, A0A1D6QGX6, Gpm596, B4FST4_MAIZE, B6TEU4_MAIZE, B6U026_MAIZE, C4JBP0_MAIZE, K7UI21_MAIZE
Mixed, incl. Cullin family protein binding, and F-box only protein FBXO9/FBXO48: LOC103649912, A0A1D6EAP8, A0A1D6EAP9, A0A1D6EF84, A0A1D6F7C0, A0A1D6F7C1, LOC103648178, A0A1D6FUG6, A0A1D6GQJ8, A0A1D6HFW3, A0A1D6I6W8, LOC100282249, A0A1D6J2B8, A0A1D6J6G1, A0A1D6J708, Pco082477, LOC100276081, LOC100278309, A0A1D6MHW5, A0A1D6MKS5, A0A1D6N233, A0A1D6N622, LOC109942241, A0A1D6QGX6, Gpm596, B4FST4_MAIZE, B6TEU4_MAIZE, B6U026_MAIZE
Mixed, incl. SKP1 component, POZ domain, and F-box protein Hrt3/FBXO9, C-terminal: LOC103649912, A0A1D6EAP8, A0A1D6EAP9, A0A1D6EF84, A0A1D6F7C0, A0A1D6F7C1, LOC103648178, A0A1D6FUG6, A0A1D6HFW3, LOC100282249, A0A1D6J2B8, A0A1D6J6G1, A0A1D6J708, LOC100278309, A0A1D6MHW5, A0A1D6MKS5, A0A1D6N233, A0A1D6N622, LOC109942241, Gpm596, B4FST4_MAIZE, B6TEU4_MAIZE
Mixed, incl. SKP1 component, POZ domain, and F-box protein Hrt3/FBXO9, C-terminal: LOC103649912, A0A1D6EAP8, A0A1D6EAP9, A0A1D6F7C0, A0A1D6F7C1, LOC103648178, A0A1D6FUG6, LOC100282249, A0A1D6J2B8, A0A1D6J6G1, A0A1D6J708, LOC100278309, A0A1D6MKS5, A0A1D6N233, LOC109942241, Gpm596, B4FST4_MAIZE
Mixed, incl. F-box protein Hrt3/FBXO9, C-terminal, and SKP1 component, POZ domain: LOC103649912, A0A1D6EAP8, A0A1D6EAP9, A0A1D6F7C0, A0A1D6F7C1, LOC103648178, A0A1D6FUG6, A0A1D6J2B8, A0A1D6J708, A0A1D6MKS5, A0A1D6N233, B4FST4_MAIZE
Mixed, incl. SKP1 component, POZ domain, and F-box protein Hrt3/FBXO9, C-terminal: LOC103649912, A0A1D6EAP8, A0A1D6F7C1, LOC103648178, A0A1D6FUG6, A0A1D6MKS5
Ubiquitin conjugating enzyme activity, and Ubiquitin-activating enzyme E1, inactive adenylation domain, subdomain 1: LOC103646651, A0A1D6EJ37, LOC103647529, A0A1D6FJY8, A0A1D6FR70, A0A1D6FRP9, A0A1D6FS31, LOC100283953, A0A1D6GJ79, A0A1D6GKI5, Umc1048, A0A1D6GUS1, LOC103626504, A0A1D6GYT0, A0A1D6HT13, A0A1D6I428, Pco108118f, A0A1D6IP61, A0A1D6IQP4, A0A1D6JLR7, LOC100857003, A0A1D6JZI3, LOC103634565, Pco121831(436), A0A1D6KGW2, A0A1D6KUA8, A0A1D6KUC5, A0A1D6KYI9, LOC100192052, A0A1D6LGX2, Pco096181, A0A1D6LNS1, A0A1D6LTV9, A0A1D6LXU0, A0A1D6MC51, A0A1D6MCH9, LOC100502472, A0A1D6ML71, A0A1D6MLE3, A0A1D6MRU8, A0A1D6N9Q8, A0A1D6NG29, A0A1D6NT78, A0A1D6NXS3, A0A1D6P0Y8, A0A1D6PSC9, A0A1D6PWM6, A0A1D6Q5X5, A0A1D6Q757, Pco090876, Pco090813, Pco104496, B4FIK1_MAIZE, B6SK03_MAIZE, B6SKC9_MAIZE, B6U388_MAIZE, C4J0B8_MAIZE, Cl1285_-2, K7TQF8_MAIZE, K7V9X1_MAIZE
Ubiquitin conjugating enzyme activity, and Ubiquitin-activating enzyme E1, inactive adenylation domain, subdomain 1: LOC103646651, A0A1D6EJ37, LOC103647529, A0A1D6FJY8, A0A1D6FR70, A0A1D6FRP9, A0A1D6FS31, LOC100283953, A0A1D6GJ79, A0A1D6GKI5, Umc1048, A0A1D6GUS1, LOC103626504, A0A1D6HT13, A0A1D6I428, Pco108118f, A0A1D6IP61, A0A1D6IQP4, A0A1D6JLR7, LOC100857003, A0A1D6JZI3, LOC103634565, Pco121831(436), A0A1D6KGW2, A0A1D6KUA8, A0A1D6KUC5, A0A1D6KYI9, LOC100192052, A0A1D6LGX2, Pco096181, A0A1D6LNS1, A0A1D6LTV9, A0A1D6LXU0, A0A1D6MC51, A0A1D6MCH9, LOC100502472, A0A1D6ML71, A0A1D6MLE3, A0A1D6MRU8, A0A1D6N9Q8, A0A1D6NG29, A0A1D6NT78, A0A1D6NXS3, A0A1D6PWM6, A0A1D6Q5X5, Pco090876, Pco090813, Pco104496, B4FIK1_MAIZE, B6SK03_MAIZE, B6SKC9_MAIZE, C4J0B8_MAIZE, Cl1285_-2, K7TQF8_MAIZE, K7V9X1_MAIZE
Ubiquitin conjugating enzyme activity, and Ubiquitin-activating enzyme E1, inactive adenylation domain, subdomain 1: LOC103646651, A0A1D6EJ37, LOC103647529, A0A1D6FJY8, A0A1D6FR70, A0A1D6FRP9, A0A1D6FS31, LOC100283953, A0A1D6GKI5, Umc1048, A0A1D6GUS1, LOC103626504, A0A1D6HT13, A0A1D6I428, Pco108118f, A0A1D6IP61, A0A1D6IQP4, A0A1D6JLR7, LOC100857003, A0A1D6JZI3, LOC103634565, Pco121831(436), A0A1D6KGW2, A0A1D6KUA8, A0A1D6KUC5, A0A1D6KYI9, LOC100192052, A0A1D6LGX2, Pco096181, A0A1D6LNS1, A0A1D6LTV9, A0A1D6LXU0, A0A1D6MC51, A0A1D6ML71, A0A1D6MLE3, A0A1D6MRU8, A0A1D6N9Q8, A0A1D6NT78, A0A1D6NXS3, A0A1D6PWM6, A0A1D6Q5X5, Pco090876, Pco090813, B4FIK1_MAIZE, B6SKC9_MAIZE, C4J0B8_MAIZE, Cl1285_-2, K7TQF8_MAIZE, K7V9X1_MAIZE
Mixed, incl. Synthesis of active ubiquitin: roles of E1 and E2 enzymes, and Ubiquitin-activating enzyme E1, inactive adenylation domain, subdomain 1: LOC103646651, A0A1D6EJ37, LOC103647529, A0A1D6FJY8, A0A1D6FR70, A0A1D6FRP9, A0A1D6FS31, LOC100283953, A0A1D6GKI5, Umc1048, LOC103626504, A0A1D6I428, Pco108118f, A0A1D6IP61, A0A1D6IQP4, A0A1D6JLR7, LOC100857003, A0A1D6JZI3, LOC103634565, A0A1D6KGW2, A0A1D6KUA8, A0A1D6KUC5, A0A1D6KYI9, A0A1D6LGX2, A0A1D6LTV9, A0A1D6LXU0, A0A1D6MC51, A0A1D6ML71, A0A1D6MLE3, A0A1D6MRU8, A0A1D6N9Q8, A0A1D6NT78, A0A1D6NXS3, A0A1D6Q5X5, Pco090876, Pco090813, B4FIK1_MAIZE, B6SKC9_MAIZE, C4J0B8_MAIZE, Cl1285_-2, K7TQF8_MAIZE
Mixed, incl. Synthesis of active ubiquitin: roles of E1 and E2 enzymes, and Ubiquitin-activating enzyme E1, inactive adenylation domain, subdomain 1: LOC103646651, A0A1D6EJ37, LOC103647529, A0A1D6FJY8, A0A1D6FR70, A0A1D6FRP9, A0A1D6FS31, LOC100283953, LOC103626504, A0A1D6I428, Pco108118f, A0A1D6IP61, A0A1D6IQP4, A0A1D6JLR7, A0A1D6JZI3, LOC103634565, A0A1D6KGW2, A0A1D6KUA8, A0A1D6KUC5, A0A1D6KYI9, A0A1D6LGX2, A0A1D6LXU0, A0A1D6MC51, A0A1D6ML71, A0A1D6MLE3, A0A1D6MRU8, A0A1D6N9Q8, A0A1D6NT78, A0A1D6NXS3, A0A1D6Q5X5, Pco090876, Pco090813, B6SKC9_MAIZE, C4J0B8_MAIZE, Cl1285_-2, K7TQF8_MAIZE
Mixed, incl. Ubiquitin-activating enzyme E1, inactive adenylation domain, subdomain 1, and E3 ubiquitin-protein ligase HECTD1/TRIP12-like: LOC103646651, A0A1D6EJ37, LOC103647529, A0A1D6FJY8, A0A1D6FR70, A0A1D6FRP9, A0A1D6FS31, LOC103626504, A0A1D6I428, Pco108118f, A0A1D6IP61, A0A1D6IQP4, A0A1D6JLR7, A0A1D6LGX2, A0A1D6LXU0, A0A1D6MC51, A0A1D6ML71, A0A1D6MLE3, A0A1D6MRU8, A0A1D6N9Q8, A0A1D6NXS3, A0A1D6Q5X5, Pco090876, B6SKC9_MAIZE, K7TQF8_MAIZE
Mixed, incl. E3 ubiquitin-protein ligase HECTD1/TRIP12-like, and Ubiquitin-activating enzyme E1, inactive adenylation domain, subdomain 1: LOC103646651, A0A1D6EJ37, A0A1D6FJY8, A0A1D6FRP9, A0A1D6FS31, LOC103626504, A0A1D6I428, Pco108118f, A0A1D6IP61, A0A1D6JLR7, A0A1D6LGX2, A0A1D6ML71, A0A1D6MLE3, A0A1D6N9Q8, A0A1D6NXS3, A0A1D6Q5X5, Pco090876, B6SKC9_MAIZE, K7TQF8_MAIZE
Mixed, incl. E3 ubiquitin-protein ligase HECTD1/TRIP12-like, and Ubiquitin-activating enzyme E1, inactive adenylation domain, subdomain 1: LOC103646651, A0A1D6EJ37, A0A1D6FJY8, LOC103626504, A0A1D6I428, Pco108118f, A0A1D6IP61, A0A1D6JLR7, A0A1D6LGX2, A0A1D6ML71, A0A1D6MLE3, A0A1D6NXS3, A0A1D6Q5X5, K7TQF8_MAIZE
Mixed, incl. XPC-binding domain, and Ubiquitin-activating enzyme E1: A0A1D6EJ37, LOC103626504, A0A1D6I428, A0A1D6ML71, K7TQF8_MAIZE
Mixed, incl. Nedd8-like ubiquitin, and Ubiquitin-activating enzyme E1: LOC103646651, A0A1D6FJY8, Pco108118f, A0A1D6IP61, A0A1D6JLR7
Mixed, incl. Ubiquitin carrier protein 27, UBA domain, and Ubiquitin-activating enzyme E1: A0A1D6FRP9, A0A1D6FS31, A0A1D6N9Q8, Pco090876, B6SKC9_MAIZE
Mixed, incl. Cellular response to water stimulus, and Ubiquitin carrier protein 27, UBA domain: LOC100283953, A0A1D6JZI3, LOC103634565, A0A1D6KUC5, A0A1D6KYI9, A0A1D6NT78, Cl1285_-2
Synthesis of active ubiquitin: roles of E1 and E2 enzymes: A0A1D6GKI5, Umc1048, LOC100857003, A0A1D6LTV9, B4FIK1_MAIZE
Histone ubiquitination: A0A1D6GUS1, A0A1D6HT13, Pco121831(436), LOC100192052, Pco096181, A0A1D6LNS1
Protein sumoylation, and DNA topological change: LOC103646037, A0A1D6E1Y5, A0A1D6E1Y7, LOC103647788, A0A1D6FV68, A0A1D6G673, LOC103636482, A0A1D6GE00, LOC103625778, LOC100193866, A0A1D6IHH9, A0A1D6II59, Pco063924, LOC103637558, A0A1D6KID7, LOC100502258, LOC100278591, A0A1D6LGN2, LOC103630623, A0A1D6MTN1, A0A1D6N675, A0A1D6NPG6, A0A1D6NUM3, A0A1D6NXR6, A0A1D6Q7T3, A0A1D6Q9Y7, Pco115798, B6SIV2_MAIZE, B6TAV9_MAIZE, B6U0S2_MAIZE, Tgz21, DSUL, Pco073813, C0P6Q6_MAIZE, C0PDG6_MAIZE, K7TZI9_MAIZE, K7VHL4_MAIZE, K7WD30_MAIZE
Protein sumoylation, and DNA topological change: LOC103646037, A0A1D6E1Y5, A0A1D6E1Y7, LOC103647788, A0A1D6FV68, A0A1D6G673, A0A1D6GE00, LOC103625778, A0A1D6IHH9, A0A1D6II59, LOC103637558, A0A1D6KID7, LOC100278591, A0A1D6LGN2, LOC103630623, A0A1D6MTN1, A0A1D6N675, A0A1D6NPG6, A0A1D6NUM3, A0A1D6NXR6, A0A1D6Q9Y7, Pco115798, B6SIV2_MAIZE, B6TAV9_MAIZE, B6U0S2_MAIZE, DSUL, Pco073813, C0P6Q6_MAIZE, C0PDG6_MAIZE, K7TZI9_MAIZE, K7VHL4_MAIZE, K7WD30_MAIZE
Protein sumoylation, and DNA topological change: LOC103646037, A0A1D6E1Y7, LOC103647788, A0A1D6FV68, A0A1D6G673, A0A1D6GE00, A0A1D6IHH9, A0A1D6II59, LOC103637558, A0A1D6KID7, LOC100278591, A0A1D6LGN2, LOC103630623, A0A1D6N675, A0A1D6NPG6, A0A1D6NUM3, A0A1D6NXR6, A0A1D6Q9Y7, Pco115798, B6SIV2_MAIZE, B6TAV9_MAIZE, DSUL, C0PDG6_MAIZE, K7VHL4_MAIZE, K7WD30_MAIZE
